One subsystem of EMBL GEMs Pelobacter seleniigenes DSM 18267, a genome-scale metabolic model of Pelobacter seleniigenes DSM 18267: 22 reactions and 38 genes.
The model file names no subsystems; reactions are grouped by the subsystem or pathway that their identifiers have in BiGG, VMH, KEGG or MetaCyc, so a group may be only a fragment of its pathway.

1. Alcohol dehydrogenase (ethanol, NADP), EC 1.1.1.1, 1.1.1.184, 1.1.1.2
   Ethanol + NADP+ <-> Acetaldehyde + H+ + NADPH  (cytosol)
   Genes: WP_029915156.1 or WP_029915284.1

2. Enolase, EC 4.2.1.11
   D-Glycerate 2-phosphate <-> H2O + Phosphoenolpyruvate  (cytosol)
   Genes: WP_029917625.1

3. Pyruvate kinase, EC 2.7.1.40
   ADP + H+ + Phosphoenolpyruvate -> ATP + Pyruvate  (cytosol)
   Genes: WP_029912686.1 or WP_029915066.1

4. Pyruvate dehydrogenase, EC 2.3.1.12
   CoA + NAD+ + Pyruvate -> Acetyl-CoA + CO2 + NADH  (cytosol)
   Genes: WP_029915926.1 and WP_029915927.1 and WP_029915929.1

5. Glycine-cleavage complex, EC 1.8.1.4
   NAD+ + Dihydrolipolprotein -> H+ + NADH + Lipoylprotein  (cytosol)
   Genes: WP_029914399.1 or WP_029916692.1 or (WP_029914399.1 and WP_029918240.1 and WP_029918241.1 and WP_029918242.1)

6. Phosphoglycerate mutase, EC 5.4.2.12
   D-Glycerate 2-phosphate <-> 3-Phospho-D-glycerate  (cytosol)
   Genes: WP_029915502.1 or WP_029918418.1 or WP_051689542.1

7. Phosphoglycerate kinase, EC 2.7.2.3
   3-Phospho-D-glycerate + ATP <-> 3-Phospho-D-glyceroyl phosphate + ADP  (cytosol)
   Genes: WP_029917892.1

8. Glyceraldehyde-3-phosphate dehydrogenase, EC 1.2.1.59
   Glyceraldehyde 3-phosphate + NAD+ + Phosphate <-> 3-Phospho-D-glyceroyl phosphate + H+ + NADH  (cytosol)
   Genes: WP_029910161.1 or WP_029914209.1 or WP_029916850.1 or WP_029917395.1

9. Glyceraldehyde-3-phosphate dehydrogenase (NAD(P)+) (phosphorylating), EC 1.2.1.59
   3-Phospho-D-glyceroyl phosphate + H+ + NADPH -> Glyceraldehyde 3-phosphate + NADP+ + Phosphate  (cytosol)
   Genes: WP_029910161.1

10. Fructose 6-phosphate aldolase, EC 4.1.2
   D-Fructose 6-phosphate <-> Dihydroxyacetone + Glyceraldehyde 3-phosphate  (cytosol)

11. Fructose-bisphosphate aldolase, EC 4.1.2.13
   D-Fructose 1,6-bisphosphate <-> Dihydroxyacetone phosphate + Glyceraldehyde 3-phosphate  (cytosol)
   Genes: WP_029917396.1

12. Triose-phosphate isomerase, EC 5.3.1.1
   Dihydroxyacetone phosphate <-> Glyceraldehyde 3-phosphate  (cytosol)
   Genes: WP_029914211.1 or WP_029917891.1 or WP_029917892.1

13. Fructose-bisphosphatase, EC 3.1.3.11
   D-Fructose 1,6-bisphosphate + H2O -> D-Fructose 6-phosphate + Phosphate  (cytosol)
   Genes: WP_029910450.1 or WP_029915976.1 or WP_051689400.1

14. Phosphofructokinase, EC 2.7.1.11
   ATP + D-Fructose 6-phosphate -> ADP + D-Fructose 1,6-bisphosphate + H+  (cytosol)
   Genes: WP_029913252.1 or WP_029918297.1 or WP_029918411.1

15. Glucose-6-phosphate isomerase, EC 5.3.1.9
   D-Glucose 6-phosphate <-> D-Fructose 6-phosphate  (cytosol)
   Genes: WP_029915590.1

16. Glucose-6-phosphate phosphatase, EC 3.1.3.9
   D-Glucose 6-phosphate + H2O -> D-Glucose + Phosphate  (cytosol)
   Genes: WP_084167335.1

17. Hexokinase (D-glucose:ATP), EC 2.7.1.2
   ATP + D-Glucose -> ADP + D-Glucose 6-phosphate + H+  (cytosol)
   Genes: WP_029910529.1

18. 1,4-alpha-glucan branching enzyme (glycogen -> bglycogen), EC 2.4.1.18
   Glycogen -> Branching glycogen  (cytosol)
   Genes: WP_051689437.1

19. Glycogen debranching enzyme (bglycogen -> glycogen), EC 2.4.1.18
   Branching glycogen -> Glycogen  (cytosol)

20. Glycogen phosphorylase
   Glycogen + Phosphate -> D-Glucose 1-phosphate  (cytosol)
   Genes: WP_029918438.1 or WP_051689437.1 or WP_084167412.1

21. Glucose-1-phosphate adenylyltransferase, EC 2.7.7.27
   ATP + D-Glucose 1-phosphate + H+ -> ADPglucose + Diphosphate  (cytosol)
   Genes: WP_029913374.1

22. Glycogen synthase (ADPGlc), EC 2.4.1.21
   ADPglucose -> ADP + Glycogen + H+  (cytosol)
   Genes: WP_051689963.1

Subsystem: Glycolysis / Gluconeogenesis